MapMan bin: Photosynthesis > photophosphorylation > ATP synthase complex > assembly > assembly factor (BFA3)
Species: Coffea canephora
Database: MapMan bin assignment (PLAZA 5.0)
Identifier: 1.1.9.3.3
Parent bin: Photosynthesis > photophosphorylation > ATP synthase complex > assembly

Genes assigned to this bin (2):
- Cc02_g17080
- Cc02_g17090
